Aminoacyl-tRNA biosynthesis - Caldimonas thermodepolymerans
KEGG pathway sthm00970
Organism: Caldimonas thermodepolymerans (Prokaryotes > Bacteria > Betaproteobacteria > Caldimonas)
Derived from the reference map by orthology, which does not show that the pathway is active here.
Class: Genetic Information Processing > Translation

[Reactions]
L-Tyrosine => L-Tyrosyl-tRNA(Tyr). ATP + L-Tyrosine + tRNA(Tyr) <=> AMP + Diphosphate + L-Tyrosyl-tRNA(Tyr) (R02918, EC 6.1.1.1). Catalysed by tyrosyl-tRNA synthetase: IS481_15630.
L-Alanine => L-Alanyl-tRNA. ATP + L-Alanine + tRNA(Ala) <=> AMP + Diphosphate + L-Alanyl-tRNA (R03038, EC 6.1.1.7). Catalysed by alanyl-tRNA synthetase: alaS (IS481_11605).
L-Arginine => L-Arginyl-tRNA(Arg). ATP + L-Arginine + tRNA(Arg) <=> AMP + Diphosphate + L-Arginyl-tRNA(Arg) (R03646, EC 6.1.1.19). Catalysed by arginyl-tRNA synthetase: IS481_00995.
L-Asparaginyl-tRNA(Asn) => L-Aspartyl-tRNA(Asn). L-Asparaginyl-tRNA(Asn) + L-Glutamate + Orthophosphate + ADP <=> L-Aspartyl-tRNA(Asn) + L-Glutamine + ATP + H2O (R04212, EC 6.3.5.6). Catalysed by aspartyl-tRNA(Asn)/glutamyl-tRNA(Gln) amidotransferase subunit A: IS481_16765, gatA (IS481_00680), IS481_09850; aspartyl-tRNA(Asn)/glutamyl-tRNA(Gln) amidotransferase subunit B: gatB (IS481_00675); aspartyl-tRNA(Asn)/glutamyl-tRNA(Gln) amidotransferase subunit C: gatC (IS481_00685).
L-Cysteine => L-Cysteinyl-tRNA(Cys). ATP + L-Cysteine + tRNA(Cys) <=> AMP + Diphosphate + L-Cysteinyl-tRNA(Cys) (R03650, EC 6.1.1.16). Catalysed by cysteinyl-tRNA synthetase: IS481_10425.
L-Glutamine => Glutaminyl-tRNA. ATP + L-Glutamine + tRNA(Gln) <=> AMP + Diphosphate + Glutaminyl-tRNA (R03652, EC 6.1.1.18). Catalysed by glutaminyl-tRNA synthetase: IS481_12280.
Glutaminyl-tRNA => L-Glutamyl-tRNA(Gln). Glutaminyl-tRNA + L-Glutamate + Orthophosphate + ADP <=> L-Glutamyl-tRNA(Gln) + L-Glutamine + ATP + H2O (R03905, EC 6.3.5.7). Catalysed by aspartyl-tRNA(Asn)/glutamyl-tRNA(Gln) amidotransferase subunit A: IS481_16765, gatA, IS481_09850; aspartyl-tRNA(Asn)/glutamyl-tRNA(Gln) amidotransferase subunit B: gatB; aspartyl-tRNA(Asn)/glutamyl-tRNA(Gln) amidotransferase subunit C: gatC.
Glycine => Glycyl-tRNA(Gly). ATP + Glycine + tRNA(Gly) <=> AMP + Diphosphate + Glycyl-tRNA(Gly) (R03654, EC 6.1.1.14). Catalysed by glycyl-tRNA synthetase alpha chain: glyQ (IS481_02665); glycyl-tRNA synthetase beta chain: IS481_02670.
L-Histidine => L-Histidyl-tRNA(His). ATP + L-Histidine + tRNA(His) <=> AMP + Diphosphate + L-Histidyl-tRNA(His) (R03655, EC 6.1.1.21). Catalysed by histidyl-tRNA synthetase: hisS (IS481_09935).
L-Isoleucine => L-Isoleucyl-tRNA(Ile). ATP + L-Isoleucine + tRNA(Ile) <=> AMP + Diphosphate + L-Isoleucyl-tRNA(Ile) (R03656, EC 6.1.1.5). Catalysed by isoleucyl-tRNA synthetase: ileS (IS481_05985).
L-Leucine => L-Leucyl-tRNA. ATP + L-Leucine + tRNA(Leu) <=> AMP + Diphosphate + L-Leucyl-tRNA (R03657, EC 6.1.1.4). Catalysed by leucyl-tRNA synthetase: IS481_01750.
L-Lysine => L-Lysyl-tRNA. ATP + L-Lysine + tRNA(Lys) <=> AMP + Diphosphate + L-Lysyl-tRNA (R03658, EC 6.1.1.6). Catalysed by lysyl-tRNA synthetase, class II: lysS (IS481_04505).
L-Methionine => L-Methionyl-tRNA. ATP + L-Methionine + tRNA(Met) <=> AMP + Diphosphate + L-Methionyl-tRNA (R03659, EC 6.1.1.10). Catalysed by methionyl-tRNA synthetase: metG (IS481_13915).
L-Methionyl-tRNA + 10-Formyltetrahydrofolate <=> Tetrahydrofolate + N-Formylmethionyl-tRNA (R03940, EC 2.1.2.9). Catalysed by methionyl-tRNA formyltransferase: IS481_02155.
L-Phenylalanine => L-Phenylalanyl-tRNA(Phe). ATP + L-Phenylalanine + tRNA(Phe) <=> AMP + Diphosphate + L-Phenylalanyl-tRNA(Phe) (R03660, EC 6.1.1.20). Catalysed by phenylalanyl-tRNA synthetase alpha chain: pheS (IS481_08295); phenylalanyl-tRNA synthetase beta chain: IS481_08300.
L-Proline => L-Prolyl-tRNA(Pro). ATP + L-Proline + tRNA(Pro) <=> AMP + Diphosphate + L-Prolyl-tRNA(Pro) (R03661, EC 6.1.1.15). Catalysed by prolyl-tRNA synthetase: IS481_03860.
L-Serine => L-Seryl-tRNA(Ser). ATP + L-Serine + tRNA(Ser) <=> AMP + Diphosphate + L-Seryl-tRNA(Ser) (R03662, EC 6.1.1.11). Catalysed by seryl-tRNA synthetase: serS (IS481_14035).
L-Threonine => L-Threonyl-tRNA(Thr). ATP + L-Threonine + tRNA(Thr) <=> AMP + Diphosphate + L-Threonyl-tRNA(Thr) (R03663, EC 6.1.1.3). Catalysed by threonyl-tRNA synthetase: thrS (IS481_08275).
L-Tryptophan => L-Tryptophanyl-tRNA(Trp). ATP + L-Tryptophan + tRNA(Trp) <=> AMP + Diphosphate + L-Tryptophanyl-tRNA(Trp) (R03664, EC 6.1.1.2). Catalysed by tryptophanyl-tRNA synthetase: IS481_13970.
L-Valine => L-Valyl-tRNA(Val). ATP + L-Valine + tRNA(Val) <=> AMP + Diphosphate + L-Valyl-tRNA(Val) (R03665, EC 6.1.1.9). Catalysed by valyl-tRNA synthetase: IS481_05720.
L-Aspartate => L-Aspartyl-tRNA(Asp). tRNA(Asp) + L-Aspartate + ATP <=> L-Aspartyl-tRNA(Asp) + Diphosphate + AMP (R05577, EC 6.1.1.12). Catalysed by aspartyl-tRNA synthetase: aspS (IS481_05145).
L-Glutamate => L-Glutamyl-tRNA(Glu). tRNA(Glu) + L-Glutamate + ATP <=> L-Glutamyl-tRNA(Glu) + Diphosphate + AMP (R05578, EC 6.1.1.17). Catalysed by glutamyl-tRNA synthetase: IS481_11735.
L-Serine => L-Seryl-tRNA(Sec). ATP + L-Serine + tRNA(Sec) <=> AMP + Diphosphate + L-Seryl-tRNA(Sec) (R08218, EC 6.1.1.11). Catalysed by seryl-tRNA synthetase: serS.
L-Seryl-tRNA(Sec) => L-Selenocysteinyl-tRNA(Sec). L-Seryl-tRNA(Sec) + Selenophosphoric acid <=> L-Selenocysteinyl-tRNA(Sec) + Orthophosphate (R08219, EC 2.9.1.1). Catalysed by L-seryl-tRNA(Ser) seleniumtransferase: IS481_03970.

[Other genes on the map]
IS481_06570: tRNA-Ala [K14218]
IS481_11730: tRNA-Ala [K14218]
IS481_11115: tRNA-Ala [K14218]
IS481_15345: tRNA-Ala [K14218]
IS481_17030: tRNA-Arg [K14219]
IS481_13430: tRNA-Arg [K14219]
IS481_13860: tRNA-Arg [K14219]
IS481_08075: tRNA-Arg [K14219]
IS481_07440: tRNA-Asn [K14220]
IS481_11720: tRNA-Asp [K14221]
IS481_10955: tRNA-Cys [K14222]
IS481_10965: tRNA-Cys [K14222]
IS481_14645: tRNA-Gln [K14223]
IS481_11725: tRNA-Glu [K14224]
IS481_11645: tRNA-Gly [K14225]
IS481_10960: tRNA-Gly [K14225]
IS481_10970: tRNA-Gly [K14225]
IS481_15995: tRNA-Gly [K14225]
IS481_07610: tRNA-His [K14226]
IS481_11120: tRNA-Ile [K14227]
IS481_15350: tRNA-Ile [K14227]
IS481_11335: tRNA-Leu [K14228]
IS481_09870: tRNA-Leu [K14228]
IS481_09875: tRNA-Leu [K14228]
IS481_05690: tRNA-Leu [K14228]
IS481_10995: tRNA-Leu [K14228]
IS481_10855: tRNA-Leu [K14228]
IS481_12175: tRNA-Lys [K14229]
IS481_11935: tRNA-Lys [K14229]
IS481_04100: tRNA-Met [K14230]
IS481_15735: tRNA-Met [K14230]
IS481_14770: tRNA-Met [K14230]
IS481_02070: tRNA-Phe [K14231]
IS481_08315: tRNA-Pro [K14232]
IS481_03820: tRNA-Pro [K14232]
IS481_10135: tRNA-Pro [K14232]
IS481_10400: tRNA-Ser [K14233]
IS481_05295: tRNA-Ser [K14233]
IS481_08185: tRNA-Ser [K14233]
IS481_05300: tRNA-Ser [K14233]
IS481_14030: tRNA-Ser [K14233]
IS481_05330: tRNA-Thr [K14234]
IS481_15990: tRNA-Thr [K14234]
IS481_03720: tRNA-Thr [K14234]
IS481_15980: tRNA-Trp [K14235]
IS481_16000: tRNA-Tyr [K14236]
IS481_07600: tRNA-Val [K14237]
IS481_09435: tRNA-Val [K14237]
IS481_07190: tRNA-Val [K14237]
IS481_03995: tRNA-Sec [K14238]
